EMBL GEMs Granulicella mallensis MP5ACTX8: Oxidative Phosphorylation
Organism: Granulicella mallensis MP5ACTX8
11 reactions and 18 genes.
The model file names no subsystems; reactions are grouped by the subsystem or pathway that their identifiers have in BiGG, VMH, KEGG or MetaCyc, so a group may be only a fragment of its pathway.

- Ubiquinone-8 [cytosol] + D-Glucose [extracellular space] + H2O [extracellular space] -> Ubiquinol-8 [cytosol] + D-Gluconate [extracellular space] + H+ [extracellular space]. Glucose dehydrogenase (ubiquinone-8 as acceptor), encoded by WP_014267322.1.
- Ubiquinone-8 [cytosol] + D-Glucose [periplasm] + H2O [periplasm] -> Ubiquinol-8 [cytosol] + D-Gluconate [periplasm] + H+ [periplasm]. Glucose dehydrogenase (ubiquinone-8 as acceptor) (periplasm), encoded by WP_014263992.1 or WP_014267322.1.
- L-Lactate + Ubiquinone-8 -> Pyruvate + Ubiquinol-8 in the cytosol. L-Lactate dehydrogenase (ubiquinone) (EC 1.1.2.3), encoded by WP_014264334.1 and WP_014264335.1 and WP_014264336.1.
- H2O + Pyruvate + Ubiquinone-8 -> Acetate + CO2 + Ubiquinol-8 in the cytosol. Pyruvate oxidase, encoded by WP_014264794.1.
- H+ + NADPH + Ubiquinone-8 -> NADP+ + Ubiquinol-8 in the cytosol. NADPH Quinone Reductase (Ubiquinone-8), encoded by WP_014266043.1 or WP_014266307.1.
- NAD+ + NADPH -> NADH + NADP+ in the cytosol. NAD transhydrogenase (EC 1.6.1.3), encoded by WP_014267496.1.
- H+ + NADPH + Ubiquinone -> NADP+ + Ubiquinol in the cytosol. QRr, encoded by WP_014266307.1.
- FADH2 + Ubiquinone-8 -> FAD + Ubiquinol-8 in the cytosol. Succinate dehyrdogenase, encoded by WP_014264522.1 and WP_014264525.1 and WP_014264526.1.
- H+ + NADPH + Oxidized thioredoxin -> NADP+ + Reduced thioredoxin in the cytosol. Thioredoxin reductase (NADPH) (EC 1.8.1.9), encoded by WP_014264063.1 or WP_014265284.1 or WP_014266929.1 or WP_014267071.1 or WP_014267080.1 or (WP_014267071.1 and WP_014267080.1) or (WP_014267080.1 and WP_083836656.1).
- L-Lactate + Menaquinone 8 -> Menaquinol 8 + Pyruvate in the cytosol. L-Lactate dehydrogenase (menaquinone) (EC 1.1.2.3), encoded by WP_014264334.1 and WP_014264335.1 and WP_014264336.1.
- Menaquinol 8 [cytosol] + Tetrathionate [periplasm] -> Menaquinone 8 [cytosol] + 2 H+ [periplasm] + 2 Thiosulfate [periplasm]. Tetrathionate Dehydrogenase menaquinone 8  periplasm, no gene assigned.

Genes: WP_014267322.1, WP_014263992.1, WP_014264334.1, WP_014264335.1, WP_014264336.1, WP_014266043.1, WP_014266307.1, WP_014267496.1, WP_014264794.1, WP_014264522.1, WP_014264525.1, WP_014264526.1, WP_014264063.1, WP_014265284.1, WP_014266929.1, WP_014267071.1, WP_014267080.1, WP_083836656.1